# Chromatin organisation > nucleosome remodeling > SWI/SNF chromatin remodeling complexes > plant-specific components

Organism: Petunia axillaris
Source: MapMan bin assignment (PLAZA 5.0)

Chromatin organisation > nucleosome remodeling > SWI/SNF chromatin remodeling complexes > plant-specific components > component LFR (2):
Peaxi162Scf00467g00914, Peaxi162Scf00788g00114

Chromatin organisation > nucleosome remodeling > SWI/SNF chromatin remodeling complexes > plant-specific components > component G2481-1 (1):
Peaxi162Scf00209g00005

Chromatin organisation > nucleosome remodeling > SWI/SNF chromatin remodeling complexes > plant-specific components > component DSSP-related (3):
Peaxi162Scf00013g00631, Peaxi162Scf00201g00131, Peaxi162Scf00702g00418

Chromatin organisation > nucleosome remodeling > SWI/SNF chromatin remodeling complexes > plant-specific components > component LUH (5):
Peaxi162Scf00107g00176, Peaxi162Scf00630g00037, Peaxi162Scf00223g01516, Peaxi162Scf00517g00513, Peaxi162Scf00545g00213

Identifier: 12.4.1.3
Parent bin: Chromatin organisation > nucleosome remodeling > SWI/SNF chromatin remodeling complexes
Child terms with annotated genes: Chromatin organisation > nucleosome remodeling > SWI/SNF chromatin remodeling complexes > plant-specific components > component LFR (2); Chromatin organisation > nucleosome remodeling > SWI/SNF chromatin remodeling complexes > plant-specific components > component G2481-1 (1); Chromatin organisation > nucleosome remodeling > SWI/SNF chromatin remodeling complexes > plant-specific components > component DSSP-related (3); Chromatin organisation > nucleosome remodeling > SWI/SNF chromatin remodeling complexes > plant-specific components > component LUH (5)
